NADH dehydrogenase in Pullulanibacillus KACC 23026

Genome GCF_029094525.1 (Bacilli); 1 of 15 orthologous groups present.

- NuoL, Membrane H+-translocase/NADH:ubiquinone oxidoreductase subunit 5 (chain L)/Multisubunit Na+/H+ antiporter, MnhA subunit (COG1009; EC 7.1.1.2): PU629_RS20675 (WP_275281911.1, 518 aa)
  a ubiquinone + NADH + 5 H(+)(in) = a ubiquinol + NAD(+) + 4 H(+)(out)
Not found in this genome: NuoB (COG0377), NuoD (COG0649), NuoK (COG0713), NuoA (COG0838), NuoJ (COG0839), NuoC (COG0852), NuoH (COG1005), NuoN (COG1007), NuoM (COG1008), NuoG (COG1034), NuoI (COG1143), NuoF (COG1894), NuoE (COG1905), NDUFA12 (COG3761)
